Propanoyl-CoA degradation in Candidatus Afipia apatlaquensis

Class: Metabolic intermediate metabolism. Proteins placed by automatic annotation (unreviewed entries).

Sub-pathway: succinyl-CoA from propanoyl-CoA
Step 1 of 3: propionyl-CoA carboxylase (EC 6.4.1.3). Genes: G4V63_25800 (A0A7C9RJ42)
  propanoyl-CoA + hydrogencarbonate + ATP = (S)-methylmalonyl-CoA + ADP + phosphate + H(+) [RHEA:23720]
